Organism: Glaciibacter superstes SW19, genome GCF_030866825.1 (Actinomycetota); 10 of 12 orthologous groups of one pathway present.

- ModA, ABC-type molybdate transport system, periplasmic component (COG0725): QU604_RS15420 (WP_308465501.1, 278 aa)
- ModB, ABC-type molybdate transport system, permease component (COG4149): QU604_RS15415 (WP_308465500.1, 263 aa)
- MoaA, GTP 3',8-cyclase MoaA (COG2896; EC 4.1.99.22): QU604_RS15395 (WP_308465496.1, 345 aa)
- MoaC, Molybdenum cofactor biosynthesis enzyme MoaC (COG0315; EC 4.6.1.17): QU604_RS15590 (WP_308465533.1, 168 aa)
- MoaE, Molybdopterin synthase catalytic subunit MoaE (COG0314; EC 2.8.1.12): QU604_RS15390 (WP_308465495.1, 139 aa)
- MoaD, Molybdopterin synthase sulfur carrier subunit MoaD (COG1977; EC 2.8.1.12): QU604_RS15620 (WP_308465539.1, 81 aa)
- MobA, Molybdopterin-guanine dinucleotide biosynthesis protein A (COG0746; EC 2.7.7.77): QU604_RS15600 (WP_308465535.1, 268 aa)
- ThiF, Molybdopterin biosynthesis adenylyltransferase (COG0476; EC 2.7.7.80): QU604_RS15385 (WP_308468940.1, 386 aa)
- MoeA, Molybdopterin Mo-transferase (COG0303; EC 2.10.1.1): QU604_RS15595 (WP_308465534.1, 459 aa), QU604_RS15610 (WP_308465537.1, 420 aa)
- MoaB, Molybdopterin adenylyltransferase MoaB/MogA (COG0521; EC 2.7.7.75): QU604_RS15585 (WP_308465532.1, 166 aa)
Not found in this genome: ModC (COG4148), MobB (COG1763)

Pathway or system: Molybdopterin biosynthesis.
